Organism: Homo sapiens

Components:
- GPM6B (Neuronal membrane glycoprotein M6-b, UniProt Q13491)
- TRIM59 (Tripartite motif-containing protein 59, UniProt Q8IWR1)
- ADGRG5 (Adhesion G protein-coupled receptor G5, UniProt Q8IZF4)
- XKR8 (XK-related protein 8, UniProt Q9H6D3)

hu.MAP: huMAP3_05695.1
Evidence: machine learning method evidence used in automatic assertion (ECO:0008004)

Complex: Predicted complex ADGRG5-GPM6B-TRIM59-XKR8
Complex Portal accession: CPX-25584